A KEGG organism pathway
Organism: Nitratireductor kimnyeongensis (Prokaryotes > Bacteria > Alphaproteobacteria > Nitratireductor)
Genes are placed on KEGG's reference pathway by orthology. The organism may not use every step.
Only part of this genome's gene assignments is listed here.

Reactions
  dTDP-glucose => dTDP-4-oxo-6-deoxy-D-glucose. dTDP-glucose <=> dTDP-4-oxo-6-deoxy-D-glucose + H2O (R06513, EC 4.2.1.46). Catalysed by dTDP-glucose 4,6-dehydratase: KW403_01380.

This pathway is Polyketide sugar unit biosynthesis - Nitratireductor kimnyeongensis.
KEGG pathway nki00523
Class: Metabolism > Metabolism of terpenoids and polyketides
